1,6-anhydro-N-acetylmuramate degradation in Deinococcus phoenicis

Class: Amino-sugar metabolism. Proteins placed by automatic annotation (unreviewed entries).

Member: anhydro-N-acetylmuramic acid kinase (EC 2.7.1.170). Genes: anmK (DEIPH_ctg011orf0182, A0A016QTI7)
  1,6-anhydro-N-acetyl-beta-muramate + ATP + H2O = N-acetyl-D-muramate 6-phosphate + ADP + H(+) [RHEA:24952]
